Organism: Oryza sativa Japonica Group
Source: MapMan bin assignment (MapMan store resource 541)

Subgroup 1 (5):
- LOC4337620 (beta-hexosaminidase 1)
- LOC4332084 (beta-hexosaminidase 2)
- LOC4324914 (beta-hexosaminidase 3)
- LOC4343697 (beta-hexosaminidase 2)
- LOC4338802 (beta-hexosaminidase 3)

MapMan bin: Protein modification > glycosylation > N-linked glycosylation > paucimannosidic N-glycan formation
Identifier: 18.1.1.7
Parent bin: Protein modification > glycosylation > N-linked glycosylation
Child terms with annotated genes: Protein modification > glycosylation > N-linked glycosylation > paucimannosidic N-glycan formation > beta-N-acetylhexosaminidase (HEXO) (5)
